L-isoleucine biosynthesis in Modestobacter caceresii

Class: Amino-acid biosynthesis. Proteins placed by automatic annotation (unreviewed entries).

Sub-pathway: 2-oxobutanoate from L-threonine
Step 1 of 1: threonine ammonia-lyase (EC 4.3.1.19). Genes: ilvA (IN07_11500, A0A098Y844)
  L-threonine = 2-oxobutanoate + NH4(+) [RHEA:22108]

Sub-pathway: L-isoleucine from 2-oxobutanoate
Step 1 of 4: acetolactate synthase (EC 2.2.1.6). Genes: IN07_21700 (A0A098Y2C0), IN07_21705 (A0A098Y2F9)
  2 pyruvate + H(+) = (2S)-2-acetolactate + CO2 [RHEA:25249]
Step 2 of 4: ketol-acid reductoisomerase (NADP(+)) (EC 1.1.1.86); ketol-acid reductoisomerase [NAD(P)(+)] (EC 1.1.1.383). Genes: ilvC (IN07_21695, A0A098Y0Y1)
  (2R)-2,3-dihydroxy-3-methylbutanoate + NADP(+) = (2S)-2-acetolactate + NADPH + H(+) [RHEA:22068]
  (2R,3R)-2,3-dihydroxy-3-methylpentanoate + NADP(+) = (S)-2-ethyl-2-hydroxy-3-oxobutanoate + NADPH + H(+) [RHEA:13493]
Step 3 of 4: dihydroxy-acid dehydratase (EC 4.2.1.9). Genes: ilvD (IN07_21720, A0A098Y0Y5)
  (2R,3R)-2,3-dihydroxy-3-methylpentanoate = (S)-3-methyl-2-oxopentanoate + H2O [RHEA:27694]
  (2R)-2,3-dihydroxy-3-methylbutanoate = 3-methyl-2-oxobutanoate + H2O [RHEA:24809]
Step 4 of 4: branched-chain-amino-acid transaminase (EC 2.6.1.42). Genes: IN07_14560 (A0A098Y671)
  L-valine + 2-oxoglutarate = 3-methyl-2-oxobutanoate + L-glutamate [RHEA:24813]
  L-leucine + 2-oxoglutarate = 4-methyl-2-oxopentanoate + L-glutamate [RHEA:18321]
  L-isoleucine + 2-oxoglutarate = (S)-3-methyl-2-oxopentanoate + L-glutamate [RHEA:24801]

Not placed at a step:
Other members. Genes: IN07_23595 (A0A098Y0H6)
